Organism: Candidatus Electrothrix aarhusensis. Proteins placed by automatic annotation (unreviewed entries).

Member: glycerol-3-phosphate dehydrogenase [NAD(P)(+)] (EC 1.1.1.94); glycerol-3-phosphate dehydrogenase (NAD(+)) (EC 1.1.1.8). Genes: gpsA (H206_01374, A0A3S3R645)
  sn-glycerol 3-phosphate + NAD(+) = dihydroxyacetone phosphate + NADH + H(+) [RHEA:11092]
  sn-glycerol 3-phosphate + NADP(+) = dihydroxyacetone phosphate + NADPH + H(+) [RHEA:11096]

Pathway: glycerophospholipid metabolism (membrane lipid metabolism) in Candidatus Electrothrix aarhusensis.
